Pathway: Non-homologous end-joining - Salicibibacter kimchii
KEGG pathway rue03450
Organism: Salicibibacter kimchii (Prokaryotes > Bacteria > Bacilli > Salicibibacter)
Genes are placed on KEGG's reference pathway by orthology. The organism may not use every step.
Only part of this genome's gene assignments is listed here.
Class: Genetic Information Processing > Replication and repair

[Genes]
ligD (DT065_17620): DNA ligase D [K01971; EC 6.5.1.1]
